Menaquinone biosynthesis in Brenneria alni

Class: Quinol/quinone metabolism. Proteins placed by automatic annotation (unreviewed entries).

Sub-pathway: menaquinol from 1,4-dihydroxy-2-naphthoate
Step 1 of 2: 1,4-dihydroxy-2-naphthoate polyprenyltransferase (EC 2.5.1.74). Genes: menA (BIY29_04870, A0A421DRG1)
  an all-trans-polyprenyl diphosphate + 1,4-dihydroxy-2-naphthoate + H(+) = a 2-demethylmenaquinol + CO2 + diphosphate [RHEA:26478]
Step 2 of 2: demethylmenaquinone methyltransferase (EC 2.1.1.163); 2-methoxy-6-polyprenyl-1,4-benzoquinol methylase (EC 2.1.1.201). Genes: ubiE (BIY29_16270, A0A421DKD8)
  a 2-demethylmenaquinol + S-adenosyl-L-methionine = a menaquinol + S-adenosyl-L-homocysteine + H(+) [RHEA:42640]
  a 2-methoxy-6-(all-trans-polyprenyl)benzene-1,4-diol + S-adenosyl-L-methionine = a 5-methoxy-2-methyl-3-(all-trans-polyprenyl)benzene-1,4-diol + S-adenosyl-L-homocysteine + H(+) [RHEA:28286]

Not placed at a step:
Member: o-succinylbenzoate synthase (EC 4.2.1.113). Genes: menC (BIY29_01725, A0A421DTF8)
  (1R,6R)-6-hydroxy-2-succinyl-cyclohexa-2,4-diene-1-carboxylate = 2-succinylbenzoate + H2O [RHEA:10196]
Member: isochorismate synthase (EC 5.4.4.2). Genes: menF (BIY29_01705, A0A421DTH0)
  chorismate = isochorismate [RHEA:18985]
Member: 2-succinyl-5-enolpyruvyl-6-hydroxy-3-cyclohexene-1-carboxylic-acid synthase (EC 2.2.1.9). Genes: menD (BIY29_01710, A0A421DTI1)
  isochorismate + 2-oxoglutarate + H(+) = 5-enolpyruvoyl-6-hydroxy-2-succinyl-cyclohex-3-ene-1-carboxylate + CO2 [RHEA:25593]
Member: 1,4-dihydroxy-2-naphthoyl-CoA hydrolase (EC 3.1.2.28). Genes: menI (BIY29_03885, A0A421DS06)
  1,4-dihydroxy-2-naphthoyl-CoA + H2O = 1,4-dihydroxy-2-naphthoate + CoA + H(+) [RHEA:26309]
Member: 1,4-dihydroxy-2-naphthoyl-CoA synthase (EC 4.1.3.36). Genes: menB (BIY29_01720, A0A421DTF5)
  2-succinylbenzoyl-CoA + H(+) = 1,4-dihydroxy-2-naphthoyl-CoA + H2O [RHEA:26562]
Other members. Genes: BIY29_11295 (A0A421DMX0)
